Pathway: O-Antigen nucleotide sugar biosynthesis - Eutrema salsugineum (saltwater cress)
KEGG pathway eus00541
Organism: Eutrema salsugineum (saltwater cress) (Eukaryotes > Plants > Eudicots > Mustard family)
The steps and any description are KEGG's general ones. This genome's genes are matched to them by orthology.
Class: Metabolism > Glycan biosynthesis and metabolism

UDP-L-Rha biosynthesis, UDP-Glc => UDP-L-Rha (module M01021, complete in this genome):
1) UDP-glucose => UDP-4-dehydro-6-deoxy-D-glucose. UDP-glucose <=> UDP-4-dehydro-6-deoxy-D-glucose + H2O (R00293, EC 4.2.1.76). Catalysed by UDP-glucose 4,6-dehydratase: EUTSA_v10011290mg, EUTSA_v10018232mg, EUTSA_v10020227mg.
2) UDP-4-dehydro-6-deoxy-D-glucose <=> UDP-4-keto-rhamnose (R08704, EC 1.1.1.-, 5.1.3.-). Catalysed by 3,5-epimerase/4-reductase: EUTSA_v10023613mg.
3) UDP-4-keto-rhamnose => UDP-L-rhamnose. UDP-4-keto-rhamnose + NADPH + H+ <=> UDP-L-rhamnose + NADP+ (R08705, EC 1.1.1.-). Catalysed by 3,5-epimerase/4-reductase: EUTSA_v10023613mg.

GDP-L-Fuc biosynthesis, GDP-Man => GDP-L-Fuc (module M01016, complete in this genome):
1) GDP-mannose => GDP-4-dehydro-6-deoxy-D-mannose. GDP-mannose <=> GDP-4-dehydro-6-deoxy-D-mannose + H2O (R00888, EC 4.2.1.47). Catalysed by GDPmannose 4,6-dehydratase: EUTSA_v10010458mg.
2) GDP-4-dehydro-6-deoxy-D-mannose => GDP-L-fucose. GDP-L-fucose + NADP+ <=> GDP-4-dehydro-6-deoxy-D-mannose + NADPH + H+ (R05692, EC 1.1.1.271). Catalysed by GDP-L-fucose synthase: EUTSA_v10008184mg, EUTSA_v10018855mg.

CMP-KDO biosynthesis, ribulose-5P => CMP-KDO (module M00063, partly present):
1) D-Ribulose 5-phosphate <=> D-Arabinose 5-phosphate. D-Arabinose 5-phosphate <=> D-Ribulose 5-phosphate (R01530, EC 5.3.1.13). Catalysed by arabinose-5-phosphate isomerase: EUTSA_v10010498mg.
2) D-Arabinose 5-phosphate => 3-Deoxy-D-manno-octulosonate 8-phosphate. 3-Deoxy-D-manno-octulosonate 8-phosphate + Orthophosphate <=> Phosphoenolpyruvate + D-Arabinose 5-phosphate + H2O (R03254, EC 2.5.1.55). Catalysed by 2-dehydro-3-deoxyphosphooctonate aldolase (KDO 8-P synthase): EUTSA_v10008359mg, EUTSA_v10018956mg.
3) 3-Deoxy-D-manno-octulosonate 8-phosphate => 3-Deoxy-D-manno-octulosonate. Reaction R03350. No gene is listed for this step.
4) 3-Deoxy-D-manno-octulosonate => CMP-3-deoxy-D-manno-octulosonate. CTP + 3-Deoxy-D-manno-octulosonate <=> Diphosphate + CMP-3-deoxy-D-manno-octulosonate (R03351, EC 2.7.7.38). Catalysed by 3-deoxy-manno-octulosonate cytidylyltransferase (CMP-KDO synthetase): EUTSA_v10011698mg.

Further reactions:
- UDP-glucose => UDP-glucuronate. UDP-glucose + H2O + 2 NAD+ <=> UDP-glucuronate + 2 NADH + 2 H+ (R00286, EC 1.1.1.22). Catalysed by UDPglucose 6-dehydrogenase: EUTSA_v10004110mg, EUTSA_v10010007mg, EUTSA_v10013414mg, EUTSA_v10027800mg.
- D-Mannose 1-phosphate <=> GDP-mannose. GTP + D-Mannose 1-phosphate <=> Diphosphate + GDP-mannose (R00885, EC 2.7.7.13). Catalysed by mannose-1-phosphate guanylyltransferase: EUTSA_v10002042mg, EUTSA_v10016850mg, EUTSA_v10018622mg, EUTSA_v10025578mg, EUTSA_v10027808mg.
- Ferricytochrome b5 => Ferrocytochrome b5. NADH + 2 Ferricytochrome b5 <=> NAD+ + 2 Ferrocytochrome b5 + H+ (R00100, EC 1.6.2.2). Catalysed by cytochrome-b5 reductase: EUTSA_v100141990m, EUTSA_v10014327mg.
- D-Glucose 1-phosphate <=> UDP-glucose. UTP + D-Glucose 1-phosphate <=> Diphosphate + UDP-glucose (R00289, EC 2.7.7.64, 2.7.7.9). Catalysed by UTP--glucose-1-phosphate uridylyltransferase: EUTSA_v10013449mg, EUTSA_v10020665mg; UDP-sugar pyrophosphorylase: EUTSA_v10000457mg; UTP---glucose-1-phosphate uridylyltransferase: EUTSA_v10005783mg.
- N-Acetyl-alpha-D-glucosamine 1-phosphate => UDP-N-acetyl-alpha-D-glucosamine. UTP + N-Acetyl-alpha-D-glucosamine 1-phosphate <=> Diphosphate + UDP-N-acetyl-alpha-D-glucosamine (R00416, EC 2.7.7.23). Catalysed by UDP-N-acetylglucosamine/UDP-N-acetylgalactosamine diphosphorylase: EUTSA_v10007394mg, EUTSA_v10016553mg.

Modules complete in this genome:
- GDP-L-Fuc biosynthesis, GDP-Man => GDP-L-Fuc (M01016)
- UDP-L-Rha biosynthesis, UDP-Glc => UDP-L-Rha (M01021)
